Organism: Prasinoderma coloniale
Source: MapMan bin assignment (PLAZA 5.0)

Genes assigned to this bin (1):
- PRCOL_00002888

MapMan bin: Protein modification > phosphorylation > CAMK protein kinase superfamily > SNF1-related SnRK1 kinase complex > regulatory subunit betagamma
Identifier: 18.4.5.1.4
Parent bin: Protein modification > phosphorylation > CAMK protein kinase superfamily > SNF1-related SnRK1 kinase complex
